Roseitalea-porphyridii (paromita98/RECONSTRUCTION-OF-GENOME-SCALE-METABOLIC-MODEL): phosphopantothenate biosynthesis II
Organism: Roseitalea porphyridii
3 reactions and 1 gene.

- ATP + Pantetheine -> H+ + ADP + Phosphopantetheine in the cytosol. ATP:pantothenate 4'-phosphotransferase (EC 2.7.1.33), encoded by NZ_CP036532_1_188269_189195. KEGG R02971; MetaNetX MNXR95885.
- ATP + N-Pantothenoylcysteine -> H+ + ADP + (R)-4'-Phosphopantothenoyl-L-cysteine in the cytosol. ATP:pantothenate 4'-phosphotransferase (EC 2.7.1.33), encoded by NZ_CP036532_1_188269_189195. KEGG R04391; MetaNetX MNXR95866.
- ATP + PAN -> H+ + ADP + 4-phosphopantothenate in the cytosol. ATP:pantothenate 4'-phosphotransferase (EC 2.7.1.33), encoded by NZ_CP036532_1_188269_189195. KEGG R03018; MetaNetX MNXR103050.